NCKAP1
Organism: Homo sapiens

Predicted complexes listed under this subunit:
WASF1, NCKAP1 [hu.MAP]
CYFIP1, ABI2, NCKAP1 [hu.MAP]
CYFIP1, WASF1, CYFIP2, ABI2, NCKAP1 [hu.MAP]